L-methionine biosynthesis via salvage pathway in Geobacter anodireducens

Class: Amino-acid biosynthesis. Proteins placed by automatic annotation (unreviewed entries).

Sub-pathway: S-methyl-5-thio-alpha-D-ribose 1-phosphate from S-methyl-5'-thioadenosine (phosphorylase route)
Step 1 of 1: S-methyl-5'-thioadenosine phosphorylase (EC 2.4.2.28). Genes: mtnP (SE37_09405, A0A0C1QQ60)
  S-methyl-5'-thioadenosine + phosphate = 5-(methylsulfanyl)-alpha-D-ribose 1-phosphate + adenine [RHEA:11852]

Sub-pathway: L-methionine from S-methyl-5-thio-alpha-D-ribose 1-phosphate
Step 1 of 6: S-methyl-5-thioribose-1-phosphate isomerase (EC 5.3.1.23). Genes: mtnA (SE37_14850, A0A0C1QZY4)
  5-(methylsulfanyl)-alpha-D-ribose 1-phosphate = 5-(methylsulfanyl)-D-ribulose 1-phosphate [RHEA:19989]
